A KEGG organism pathway
Organism: Lentisphaera profundi (Prokaryotes > Bacteria > Lentisphaerota > Lentisphaera)
Projected from a reference pathway through KEGG orthologs, so not all of it need apply to this organism.
Only part of this genome's gene assignments is listed here.

Reactions
* L-Glutamate <=> Ammonia + 2-Oxoglutarate. L-Glutamate + NAD+ + H2O <=> 2-Oxoglutarate + Ammonia + NADH + H+ (R00243, EC 1.4.1.3). Catalysed by glutamate dehydrogenase (NAD(P)+): PQO03_16900.
* L-Glutamate <=> Ammonia + 2-Oxoglutarate. L-Glutamate + NADP+ + H2O <=> 2-Oxoglutarate + Ammonia + NADPH + H+ (R00248, EC 1.4.1.13, 1.4.1.3, 1.4.1.4). Catalysed by glutamate dehydrogenase (NAD(P)+): PQO03_16900; glutamate dehydrogenase (NADP+): gdhA (PQO03_12955); glutamate synthase (NADPH) small chain: PQO03_15720.
* L-Glutamine + 2-Oxoglutarate => L-Glutamate. 2 L-Glutamate + NADP+ <=> L-Glutamine + 2-Oxoglutarate + NADPH + H+ (R00114, EC 1.4.1.13). Catalysed by glutamate synthase (NADPH) small chain: PQO03_15720.
* L-Glutamate => L-Glutamine. ATP + L-Glutamate + Ammonia <=> ADP + Orthophosphate + L-Glutamine (R00253, EC 6.3.1.2). Catalysed by glutamine synthetase: PQO03_15825.
* L-Glutamine => Ammonia + L-Glutamate. L-Glutamine + H2O <=> L-Glutamate + Ammonia (R00256, EC 3.5.1.2, 6.3.5.5). Catalysed by carbamoyl-phosphate synthase large subunit: carB (PQO03_07210); carbamoyl-phosphate synthase small subunit: carA (PQO03_21235); phosphoribosylformylglycinamidine synthase subunit PurQ / glutaminase: PQO03_19560.
* L-Glutamine => Carbamoyl phosphate. 2 ATP + L-Glutamine + HCO3- + H2O <=> 2 ADP + Orthophosphate + L-Glutamate + Carbamoyl phosphate (R00575, EC 6.3.5.5). Catalysed by carbamoyl-phosphate synthase large subunit: carB; carbamoyl-phosphate synthase small subunit: carA.
* L-Glutamine => D-Glucosamine 6-phosphate. L-Glutamine + D-Fructose 6-phosphate <=> L-Glutamate + D-Glucosamine 6-phosphate (R00768, EC 2.6.1.16). Catalysed by glutamine---fructose-6-phosphate transaminase (isomerizing): glmS (PQO03_06470).
* L-Glutamine => 5-Phosphoribosylamine. 5-Phosphoribosylamine + Diphosphate + L-Glutamate <=> L-Glutamine + 5-Phospho-alpha-D-ribose 1-diphosphate + H2O (R01072, EC 2.4.2.14). Catalysed by amidophosphoribosyltransferase: PQO03_04690.
* (S)-1-Pyrroline-5-carboxylate <=> L-Glutamate. (S)-1-Pyrroline-5-carboxylate + NAD+ + 2 H2O <=> L-Glutamate + NADH + H+ (R00707, EC 1.2.1.88). Catalysed by RHH-type transcriptional regulator, proline utilization regulon repressor / proline dehydrogenase / delta 1-pyrroline-5-carboxylate dehydrogenase: PQO03_11770.
* (S)-1-Pyrroline-5-carboxylate <=> L-Glutamate. (S)-1-Pyrroline-5-carboxylate + NADP+ + 2 H2O <=> L-Glutamate + NADPH + H+ (R00708, EC 1.2.1.88). Catalysed by RHH-type transcriptional regulator, proline utilization regulon repressor / proline dehydrogenase / delta 1-pyrroline-5-carboxylate dehydrogenase: PQO03_11770.
* L-Alanine <=> Pyruvate. L-Alanine + 2-Oxoglutarate <=> Pyruvate + L-Glutamate (R00258, EC 2.6.1.2). Catalysed by alanine-synthesizing transaminase: PQO03_02155.
* Pyruvate => L-Alanine. L-Alanine + NAD+ + H2O <=> Pyruvate + Ammonia + NADH + H+ (R00396, EC 1.4.1.1). Catalysed by alanine dehydrogenase: ald (PQO03_03195).
* L-Aspartate => Oxaloacetate. L-Aspartate + H2O + Oxygen <=> Oxaloacetate + Ammonia + Hydrogen peroxide (R00357, EC 1.4.3.16). Catalysed by L-aspartate oxidase: nadB (PQO03_00075).
* L-Aspartate <=> L-Asparagine. ATP + L-Aspartate + L-Glutamine + H2O <=> AMP + Diphosphate + L-Asparagine + L-Glutamate (R00578, EC 6.3.5.4). Catalysed by asparagine synthase (glutamine-hydrolysing): asnB (PQO03_11640), asnB (PQO03_20520).
* L-Aspartate => N6-(1,2-Dicarboxyethyl)-AMP. GTP + IMP + L-Aspartate <=> GDP + Orthophosphate + N6-(1,2-Dicarboxyethyl)-AMP (R01135, EC 6.3.4.4). Catalysed by adenylosuccinate synthase: PQO03_14805.
* N6-(1,2-Dicarboxyethyl)-AMP => Fumarate. N6-(1,2-Dicarboxyethyl)-AMP <=> Fumarate + AMP (R01083, EC 4.3.2.2). Catalysed by adenylosuccinate lyase: purB (PQO03_14625).
* L-Aspartate => N-Carbamoyl-L-aspartate. Carbamoyl phosphate + L-Aspartate <=> Orthophosphate + N-Carbamoyl-L-aspartate (R01397, EC 2.1.3.2). Catalysed by aspartate carbamoyltransferase catalytic subunit: PQO03_15120.
* L-Aspartate => N-(L-Arginino)succinate. ATP + L-Citrulline + L-Aspartate <=> AMP + Diphosphate + N-(L-Arginino)succinate (R01954, EC 6.3.4.5). Catalysed by argininosuccinate synthase: argG (PQO03_19820).
* N-(L-Arginino)succinate => Fumarate. N-(L-Arginino)succinate <=> Fumarate + L-Arginine (R01086, EC 4.3.2.1). Catalysed by argininosuccinate lyase: PQO03_09940.

Name of this pathway: Alanine, aspartate and glutamate metabolism - Lentisphaera profundi
KEGG pathway lpro00250
Class: Metabolism > Amino acid metabolism
